Hydrogen sulfide biosynthesis in Psychrobacter nivimaris

Class: Sulfur metabolism. Proteins placed by automatic annotation (unreviewed entries).

Sub-pathway: sulfite from sulfate
Step 1 of 3: sulfate adenylyltransferase (EC 2.7.7.4). Genes: sat (FQV37_437, A0A6N7C0S9), sat (FQV37_2832, A0A6N7C240)
  sulfate + ATP + H(+) = adenosine 5'-phosphosulfate + diphosphate [RHEA:18133]
Step 2 of 3: adenylyl-sulfate kinase (EC 2.7.1.25). Genes: cysC (FQV37_2850, A0A6N7BZH5)
  adenosine 5'-phosphosulfate + ATP = 3'-phosphoadenylyl sulfate + ADP + H(+) [RHEA:24152]
